Dimethylallyl diphosphate biosynthesis in Brevibacillus fortis

Class: Isoprenoid biosynthesis. Proteins placed by automatic annotation (unreviewed entries).

Sub-pathway: dimethylallyl diphosphate from (2E)-4-hydroxy-3-methylbutenyl diphosphate
Step 1 of 1: 4-hydroxy-3-methylbut-2-enyl diphosphate reductase (EC 1.17.7.4). Genes: ispH (C7R93_12905, A0A2P7V7Y0)
  isopentenyl diphosphate + 2 oxidized [2Fe-2S]-[ferredoxin] + H2O = (2E)-4-hydroxy-3-methylbut-2-enyl diphosphate + 2 reduced [2Fe-2S]-[ferredoxin] + 2 H(+) [RHEA:24488]
  dimethylallyl diphosphate + 2 oxidized [2Fe-2S]-[ferredoxin] + H2O = (2E)-4-hydroxy-3-methylbut-2-enyl diphosphate + 2 reduced [2Fe-2S]-[ferredoxin] + 2 H(+) [RHEA:24825]
